starch biosynthesis

Organism: Zea mays
Source: MaizeCyc Gramene table (computationally predicted pathway/genome database)
The source copy stores no step order; order and directions below are inferred from shared metabolites.

Identifier: PWY-622
Pathway class: Glycogen and Starch Biosynthesis
Linked pathways: 3-phospho-D-glycerate -> Calvin-Benson-Bassham cycle; β-D-fructofuranose 6-phosphate -> Calvin-Benson-Bassham cycle; starch -> starch degradation II
Expected taxonomic range: Rhodophyta; Cyanobacteriota; Viridiplantae
Evidence in the reference record: experimental
References: PMID 10929100, 18400487, 23393426, 18815382, 11208806, 21185717, 12239416

Summary (from the reference record of this pathway):
General Background Glycogen and starch, megadalton-sized glucose polymers, are the major reservoir of readily available energy and carbon compounds in most living organisms, ranging from archaea, eubacteria and yeasts, up to higher eukaryotes including plants and animals. Only parasites seem to lack enzymes for the metabolism of these compounds [PMID 12175798]. The linkages between the glucose units in glycogen are comprised of approximately 90% α-1,4 linkages, with the remainder being α-1,6 branch glucosyl linkages. The average chain length is about 12 to 14 glucose units. T he structure of starch in higher plants differs from that of glycogen in animals and bacteria in that amylopectin, a major component of starch, has a highly organized structure designated as tandem-cluster structure, in which the structural unit clusters are tandem-linked to form amylopectin molecules. The tandem-cluster structure of amylopectin is considered to be synthesized by concerted reactions catalyzed by three classes of enzymes, i.e. starch synthase, starch branching enzyme and starch debranching enzyme, each of which is composed of multiple isozymes having different contribution to the cluster structure. In contrast, it is generally accepted that glycogen can be synthesized by a single form of glycogen synthase and glycogen branching enzyme in animals and bacteria. Glycogen and starch synthases are classified in two large and distinct famillies: the mammalian and yeast enzymes utilize UDP-α-D-glucose as the glucosyl group donor (see glycogen biosynthesis II (from UDP-D-Glucose)), while bacterial and plant enzymes prefer ADP-α-D-glucose (see glycogen biosynthesis I (from ADP-D-Glucose) and starch biosynthesis). It has been reported that cyanobacteria synthesize glycogen while red algae produce floridean-starch with structure that is intermediate between starch and glycogen, and that green algae accumulate amylopectin-like polysaccharides. However, some cyanobacteria have distinct α-polyglucans (which were designated as semi-amylopectin), making them a transition point between glycogen and starch biosynthesis [PMID 15695453]. About This Pathway Starch is an α-glucan. Its counter part in animals is glycogen. There are two types of starch: amylose and amylopectin. Amylose contains up to several thousand α-glucosyl units linked almost exclusively in α(1->4) linkage with very few branches of α(1->6) linkage. Amylose accounts for 30% of starch. Amylopectin, on the other hand is a much more branched molecule and contains up to several million glucosyl residues. Amylopectin accounts for 70% of starch. Starch is synthesized in plastids, including chloroplasts in photosynthetic tissues and amyloplasts in non-photosynthetic tissues such as seeds, roots, and tubers. Starch synthesized in chloroplasts of photosynthetic tissues is degraded to hexoses during the dark period. The derived hexoses are exported to the cytosol and used in sucrose synthesis. But the majority of hexoses derived from starch degradation are converted to triose phosphate which is then transported to the cytosol for sucrose synthesis. Sucrose can be readily transported to non-photosynthetic tissues to support plant growth or for starch synthesis in amyloplasts. The starch biosynthesis pathway depicted here includes both chloroplast and amyloplast pathways. The starting point for chloroplast pathway is fructose-6-phosphate, a product of photosynthetic carbon fixation. The starting point for amyloplast pathway is glucose-1-phosphate, a product of sucrose degradation. Studies from potato, pea, and maize indicate that glucose-6-phosphate, in addition to glucose-1-phosphate, can be imported into the amyloplast and can serve as the starting point for starch biosynthesis [PMID 10929100].

Reaction steps:
1. D-glucopyranose 6-phosphate <=> α-D-glucopyranose 1-phosphate (EC 5.4.2.2; PHOSPHOGLUCMUT-RXN)
   enzyme: Phosphomannomutase, encoded by GBWI-66944, GBWI-58796, GBWI-58517, GBWI-66943
   enzyme: Phosphoglucomutase, encoded by GBWI-76839, GBWI-64829, GBWI-87211, GBWI-73191
2. H+ + α-D-glucopyranose 1-phosphate + ATP => ADP-α-D-glucose + diphosphate (EC 2.7.7.27; GLUC1PADENYLTRANS-RXN)
   enzyme: Glucose-1-phosphate adenylyltransferase, encoded by GBWI-58293, GBWI-86127, GBWI-56745, GBWI-55674, GBWI-80233, GBWI-76774, GBWI-64155
   enzyme: ADP glucose pyrophosphorylase, endosperm -- small subunit, encoded by GBWI-69967
   enzyme: UDP-N-acetylglucosamine diphosphorylase, encoded by GBWI-87339
3. ADP-α-D-glucose + a (1→4)-α-D-glucan => ADP + a (1→4)-α-D-glucan (EC 2.4.1.21; GLYCOGENSYN-RXN)
   enzyme: Starch synthase, encoded by GBWI-71394, GBWI-50785, GBWI-65375, GBWI-51686, GBWI-51523, GBWI-56156, GBWI-58447, GBWI-68650, GBWI-77725, GBWI-68304, GBWI-62609, GBWI-49142, GBWI-67359
4. n (1→4)-α-D-glucan => n starch (EC 2.4.1.18; RXN-7710)
   enzyme: 1,4-alpha-glucan branching enzyme, encoded by GBWI-72437, GBWI-61923, GBWI-65895, GBWI-78950, GBWI-67250, GBWI-61925
   enzyme: Alpha-amylase, encoded by GBWI-56517, GBWI-59433, GBWI-80540
   enzyme: Isoamylase, encoded by GBWI-69767
5. α-D-glucose 6-phosphate <=> β-D-fructofuranose 6-phosphate (EC 5.3.1.9; PGLUCISOM-RXN)
   enzyme: Glucose-6-phosphate isomerase, encoded by GBWI-59406, GBWI-72440, GBWI-87620, GBWI-80523
   enzyme: glucose-6-phosphate isomerase, encoded by GBWI-68003, GBWI-65733

Genes (46): GBWI-66944, GBWI-76839, GBWI-58796, GBWI-64829, GBWI-87211, GBWI-58517, GBWI-66943, GBWI-73191, GBWI-58293, GBWI-86127, GBWI-56745, GBWI-55674, GBWI-80233, GBWI-76774, GBWI-69967, GBWI-64155, GBWI-87339, GBWI-71394, GBWI-50785, GBWI-65375, GBWI-51686, GBWI-51523, GBWI-56156, GBWI-58447, GBWI-68650, GBWI-77725, GBWI-68304, GBWI-62609, GBWI-49142, GBWI-67359, GBWI-72437, GBWI-61923, GBWI-56517, GBWI-65895, GBWI-59433, GBWI-80540, GBWI-78950, GBWI-69767, GBWI-67250, GBWI-61925, GBWI-59406, GBWI-68003, GBWI-72440, GBWI-87620, GBWI-80523, GBWI-65733
